Organism: Psychromonas ingrahamii 37, genome GCF_000015285.1 (Gammaproteobacteria); 13 of 15 orthologous groups of one pathway present.

- AccA, Acetyl-CoA carboxylase alpha subunit (COG0825; EC 6.4.1.2): PING_RS14630 (WP_011771097.1, 1520 aa)
  hydrogencarbonate + acetyl-CoA + ATP = malonyl-CoA + ADP + phosphate + H(+)
- AccB, Biotin carboxyl carrier protein (COG0511): PING_RS17415 (WP_041766668.1, 598 aa)
- AccD, Acetyl-CoA carboxylase beta subunit (COG0777; EC 6.4.1.2): PING_RS14630 (WP_011771097.1, 1520 aa), PING_RS18860 (WP_011771888.1, 380 aa)
  hydrogencarbonate + acetyl-CoA + ATP = malonyl-CoA + ADP + phosphate + H(+)
- FabD, Malonyl CoA-acyl carrier protein transacylase (COG0331; EC 2.3.1.39): PING_RS05765 (WP_011769490.1, 313 aa), PING_RS18845 (WP_011771885.1, 307 aa)
  holo-[ACP] + malonyl-CoA = malonyl-[ACP] + CoA
- FabH, 3-oxoacyl-[acyl-carrier-protein] synthase III (COG0332; EC 2.3.1.41;EC 2.3.1.180): PING_RS05760 (WP_011769489.1, 319 aa), PING_RS10355 (WP_011770322.1, 349 aa)
  a fatty acyl-[ACP] + malonyl-[ACP] + H(+) = a 3-oxoacyl-[ACP] + holo-[ACP] + CO2; malonyl-[ACP] + acetyl-CoA + H(+) = 3-oxobutanoyl-[ACP] + CO2 + CoA
- FabG, 3-oxoacyl-[acyl-carrier-protein] reductase (COG1028; EC 1.1.1.100): PING_RS05770 (WP_011769491.1, 244 aa), PING_RS10240 (WP_011770301.1, 245 aa), PING_RS10890 (WP_011770412.1, 269 aa), PING_RS10905 (WP_011770415.1, 252 aa), PING_RS13080 (WP_011770822.1, 259 aa), PING_RS14340 (WP_011771040.1, 267 aa)
  a (3R)-hydroxyacyl-[ACP] + NADP(+) = a 3-oxoacyl-[ACP] + NADPH + H(+)
- FabA, 3-hydroxymyristoyl/3-hydroxydecanoyl-[acyl carrier protein] dehydratase (COG0764; EC 4.2.1.59): PING_RS08835 (WP_011770038.1, 1971 aa), PING_RS10285 (WP_011770310.1, 179 aa), PING_RS15275 (WP_011771221.1, 150 aa)
  a (3R)-hydroxyacyl-[ACP] = a (2E)-enoyl-[ACP] + H2O
- FabB, 3-oxoacyl-[acyl-carrier-protein] synthase (COG0304; EC 2.3.1.41): PING_RS05780 (WP_011769493.1, 413 aa), PING_RS10345 (WP_011770320.1, 404 aa)
  a fatty acyl-[ACP] + malonyl-[ACP] + H(+) = a 3-oxoacyl-[ACP] + holo-[ACP] + CO2
- PaaJ, Acetyl-CoA acetyltransferase (COG0183; EC 2.3.1.9): PING_RS03470 (WP_011769071.1, 401 aa), PING_RS12395 (WP_041767246.1, 394 aa), PING_RS13450 (WP_041766498.1, 429 aa)
  2 acetyl-CoA = acetoacetyl-CoA + CoA
- FadB, 3-hydroxyacyl-CoA dehydrogenase (COG1250; EC 1.1.1.35): PING_RS03460 (WP_011769069.1, 511 aa), PING_RS13445 (WP_011770880.1, 724 aa)
  a (3S)-3-hydroxyacyl-CoA + NAD(+) = a 3-oxoacyl-CoA + NADH + H(+)
- CaiD, Enoyl-CoA hydratase/carnithine racemase (COG1024; EC 4.2.1.17;EC 4.2.1.149): PING_RS03450 (WP_011769067.1, 261 aa), PING_RS03455 (WP_011769068.1, 262 aa), PING_RS13445 (WP_011770880.1, 724 aa), PING_RS19400 (WP_011769603.1, 286 aa)
  (1) a 4-saturated-(3S)-3-hydroxyacyl-CoA = a (3E)-enoyl-CoA + H2O. (2) a (3S)-3-hydroxyacyl-CoA = a (2E)-enoyl-CoA + H2O; (R)-carnitinyl-CoA = crotonobetainyl-CoA + H2O
- CaiA, Acyl-CoA dehydrogenase (COG1960; EC 1.3.99.-): PING_RS13440 (WP_232279366.1, 634 aa)
- AcpP, Acyl carrier protein (COG0236): PING_RS05775 (WP_011769492.1, 77 aa), PING_RS08575 (WP_011769989.1, 78 aa), PING_RS08825 (WP_011770036.1, 2661 aa)
Not found in this genome: AccC (COG0439), FabI (COG0623)

Pathway or system: Fatty acids biosynthesis.
